# RNA processing > RNA modification > adenosine deamination > TAD2-TAD3 tRNA adenosine deaminase complex

Organism: Medicago truncatula
Source: MapMan bin assignment (PLAZA 5.0)

RNA processing > RNA modification > adenosine deamination > TAD2-TAD3 tRNA adenosine deaminase complex > component TAD2 (1):
- Medtr7g086830

RNA processing > RNA modification > adenosine deamination > TAD2-TAD3 tRNA adenosine deaminase complex > component TAD3 (1):
Medtr8g103020

Identifier: 16.5.1.2
Parent bin: RNA processing > RNA modification > adenosine deamination
Child terms with annotated genes: RNA processing > RNA modification > adenosine deamination > TAD2-TAD3 tRNA adenosine deaminase complex > component TAD2 (1); RNA processing > RNA modification > adenosine deamination > TAD2-TAD3 tRNA adenosine deaminase complex > component TAD3 (1)
